MapMan bin: RNA biosynthesis > RNA polymerase II-dependent transcription > transcription initiation > TFIIh basal transcription factor complex > CAK kinase module > cyclin component
Species: Miscanthus sinensis
Database: MapMan bin assignment (PLAZA 5.0)
Identifier: 15.3.3.5.2.1
Parent bin: RNA biosynthesis > RNA polymerase II-dependent transcription > transcription initiation > TFIIh basal transcription factor complex > CAK kinase module

Genes assigned to this bin (2):
- Misin02G077400
- Misin01G077700
